MapMan bin: Protein modification > glycosylation > N-linked glycosylation > complex N-glycan maturation > class-II alpha-mannosidase II
Species: Oryza sativa ssp. indica
Database: MapMan bin assignment (PLAZA 5.0)
Identifier: 18.1.1.6.4
Parent bin: Protein modification > glycosylation > N-linked glycosylation > complex N-glycan maturation

Genes assigned to this bin (1):
- OsR498G0611987200.01
